AGORA2 Eggerthella lenta 326I6NA: Glutathione metabolism
Organism: Eggerthella lenta 326I6NA
4 reactions and 10 genes.

reaction | equation | compartment | EC | gene rule | PMID
AMPTASECG: Alanyl Aminopeptidase (Cys-Gly) | L-cysteinylglycine + H2O => L-cysteine + Glycine | cytosol | 3.4.11.1, 3.4.11.2, 3.4.11.23, 3.4.13.-, 3.4.13.18 | (Eggerthella_lenta_326I6NA.CDS.2208 or Eggerthella_lenta_326I6NA.CDS.1868_CDS or Eggerthella_lenta_326I6NA.CDS.2208_CDS or Eggerthella_lenta_326I6NA.CDS.1868) or (Eggerthella_lenta_326I6NA.CDS.413_CDS or Eggerthella_lenta_326I6NA.CDS.3015 or Eggerthella_lenta_326I6NA.CDS.3015_CDS or Eggerthella_lenta_326I6NA.CDS.413) | -
GGTA: Gamma-glutamyltransferase | L-cysteinylglycine + L-glutamate => Reduced glutathione + H2O | cytosol | 2.3.2.2 | - | -
GOR: Glutathione: 15-HPETE oxidoreductase | 15(S)-HPETE(1-) + 2 Reduced glutathione <=> Oxidized glutathione + H2O + (15S)-15-Hydroxy-5,8,11-cis-13-trans-eicosatetraenoate | cytosol | - | Eggerthella_lenta_326I6NA.CDS.1013_CDS or Eggerthella_lenta_326I6NA.CDS.1013 | -
GTHP: Glutathione Peroxidase | 2 Reduced glutathione + Hydrogen peroxide => Oxidized glutathione + 2 H2O | cytosol | 1.11.1.9 | (Eggerthella_lenta_326I6NA.CDS.1013_CDS or Eggerthella_lenta_326I6NA.CDS.1013) or (Eggerthella_lenta_326I6NA.CDS.1013 or Eggerthella_lenta_326I6NA.CDS.1013_CDS) | -